L-methionine biosynthesis via de novo pathway in Paracoccus hibiscisoli

Class: Amino-acid biosynthesis. Proteins placed by automatic annotation (unreviewed entries).

Sub-pathway: L-homocysteine from O-succinyl-L-homoserine
Step 1 of 1. Genes: metZ (FA740_12085, A0A4U0QQM9)
  O-succinyl-L-homoserine + hydrogen sulfide = L-homocysteine + succinate [RHEA:27826]

Sub-pathway: L-homoserine from L-aspartate
Step 1 of 3: aspartate kinase (EC 2.7.2.4). Genes: FA740_14385 (A0A4U0QMT5)
  L-aspartate + ATP = 4-phospho-L-aspartate + ADP [RHEA:23776]
Step 2 of 3: aspartate-semialdehyde dehydrogenase (EC 1.2.1.11). Genes: asd (FA740_07110, A0A4U0QSY3)
  L-aspartate 4-semialdehyde + phosphate + NADP(+) = 4-phospho-L-aspartate + NADPH + H(+) [RHEA:24284]

Sub-pathway: L-methionine from L-homocysteine (MetH route)
Step 1 of 1: methionine synthase (EC 2.1.1.13). Genes: metH (FA740_11235, A0A4V5MTF5)
  (6S)-5-methyl-5,6,7,8-tetrahydrofolate + L-homocysteine = (6S)-5,6,7,8-tetrahydrofolate + L-methionine [RHEA:11172]

Sub-pathway: O-acetyl-L-homoserine from L-homoserine
Step 1 of 1: homoserine O-acetyltransferase (EC 2.3.1.31). Genes: metAA (FA740_11275, A0A4U0QQ54)
  L-homoserine + acetyl-CoA = O-acetyl-L-homoserine + CoA [RHEA:13701]

Not placed at a step:
Other members. Genes: FA740_02180 (A0A4U0QZM4)
